Organism: Schizosaccharomyces pombe

Inferred computationally, by protein orthology, from the curated human pathway; names of forms and residue numbers follow that pathway's proteins.

Steps in order:

Reaction 1: ATM phosphorylates PIDD1
Equation: ATP + PIDD1 (cyr1) => ADP + p-T788-PIDD1 (cyr1)
Compartment: nucleoplasm
Enzyme or catalyst: Homologues of p-S1981,Ac-K3016-ATM, protein serine/threonine kinase activity (EC 2.7.11.-)
Where:
  p-T788-PIDD1 (cyr1): with O-phospho-L-threonine at 788
  Homologues of p-S1981,Ac-K3016-ATM = any of phospho-tel1, phospho-rad3
  phospho-tel1: with O-phospho-L-serine at 1981, N6-acetyl-L-lysine at 3016
  phospho-rad3: with O-phospho-L-serine at 1981, N6-acetyl-L-lysine at 3016
PMID: 22854598
Follows, from another pathway: MRN activates ATM
Followed by: step 2

Reaction 2: PIDD1 translocates to the cytosol
Equation: p-T788-PIDD1 (cyr1) [nucleoplasm] => p-T788-PIDD1 (cyr1) [cytosol]
PMID: 22854598

Genes (3): cyr1, rad3, tel1

These steps make up the pathway: TP53 Regulates Transcription of Caspase Activators and Caspases
Reactome R-SPO-6803207

Part of: TP53 Regulates Transcription of Cell Death Genes

PMID: 12089322, 11559530, 14688482, 11278253, 15580302, 10973264, 17284521